L-alanine biosynthesis III

Organism: Amaranthus hypochondriacus
Source: AhypochondriacusCyc enzyme list, placed on PMN pathways by enzyme name (computationally predicted pathway/genome database)

Identifier: PWY0-1021
Pathway class: L-alanine Biosynthesis
Evidence in the reference record: experimental

Summary (from the reference record of this pathway):
General background: The formation of alanine, one of the most abundant amino acids in plants can be synthesized in plants via two pathways; the formation of alanine from pyruvate (see L-alanine biosynthesis II) and the usage of L-cysteine as a substrate to produce L-alanine and elemental sulfur (this pathway). The enzyme catalyzing the latter, i.e. cysteine desulfurases are essential enzymes which have been found to be required in all living organisms for the synthesis of iron-sulfur (Fe-S) clusters (for review see [PMID 15951221]). Beside the formation of those Fe-S clusters the cysteine desulfurases are involved in a number of more unspecific functions through their sulfur transferase activity. Most notably is their involvement in the PWY-5354-ARA and superpathway of thiamine diphosphate biosynthesis I which constitute cofactors essential for numerous reactions in plants (e.g. [PMID 11578927] as well as their participation in photosynthetic processes About the pathway: Arabidopsis thaliana contains two cysteine desulfurases located in mitochondria and chloroplasts. The plastidic cysteine desulfurase, i.e. NFS2 (AT1G08490) has been investigated in some detail revealing the involvement of the enzyme in Fe-S cluster biosynthesis and/or Selenium metabolism [PMID 12033984] [PMID 12427997]. The mitochondrial form of cysteine desulfurase, i.e. NFS1 (AT5G65720) has been discussed as a proof for the existence of a conserved Fe/S-cluster biosynthesis in mitochondria which is probably linked to intracellular iron homeostasis [PMID 11158531]. Proteins involved in the sulfur (SUF) protein-mediated Fe-S cluster biogenesis such as AtSufE have been shown to induce both the mitochondrial and the plastidic form of cysteine desulfursase [PMID 16437155]. Silencing of the plastidic cysteine desulfurase did not influence the mitochondrial form corroborating the finding that mitochondria and chloroplasts have separate, crucial cysteine desulfurases and Fe-S cluster assembly mechanisms [PMID 17372218].

Steps:
1. L-cysteine + an [L-cysteine desulfurase]-L-cysteine <=> L-alanine + an [L-cysteine desulfurase]-S-sulfanyl-L-cysteine (EC 2.8.1.7; RXN0-308)
   enzyme: L-cysteine:[protein cysteine] sulfurtransferase, encoded by AH005618, AH006033, AH006220, AH011077, AH002924

Genes (5): AH005618, AH006033, AH006220, AH011077, AH002924
